L-isoleucine biosynthesis in Flavobacterium alvei

Class: Amino-acid biosynthesis. Proteins placed by automatic annotation (unreviewed entries).

Sub-pathway: L-isoleucine from 2-oxobutanoate
Step 1 of 4: acetolactate synthase (EC 2.2.1.6). Genes: ilvN (C3L50_11870, A0A2S5A892), ilvB (C3L50_11865, A0A2S5A949)
  2 pyruvate + H(+) = (2S)-2-acetolactate + CO2 [RHEA:25249]
Step 3 of 4: dihydroxy-acid dehydratase (EC 4.2.1.9). Genes: ilvD (C3L50_11550, A0A2S5A9F9)
  (2R,3R)-2,3-dihydroxy-3-methylpentanoate = (S)-3-methyl-2-oxopentanoate + H2O [RHEA:27694]
  (2R)-2,3-dihydroxy-3-methylbutanoate = 3-methyl-2-oxobutanoate + H2O [RHEA:24809]
Step 4 of 4: branched-chain-amino-acid transaminase (EC 2.6.1.42). Genes: C3L50_15670 (A0A2S5A1A4)
  L-leucine + 2-oxoglutarate = 4-methyl-2-oxopentanoate + L-glutamate [RHEA:18321]
  L-valine + 2-oxoglutarate = 3-methyl-2-oxobutanoate + L-glutamate [RHEA:24813]
  L-isoleucine + 2-oxoglutarate = (S)-3-methyl-2-oxopentanoate + L-glutamate [RHEA:24801]

Not placed at a step:
Other members. Genes: C3L50_11875 (A0A2S5A893)
